L-isoleucine biosynthesis in Paramixta manurensis

Class: Amino-acid biosynthesis. Proteins placed by automatic annotation (unreviewed entries).

Sub-pathway: 2-oxobutanoate from L-threonine
Step 1 of 1: threonine ammonia-lyase (EC 4.3.1.19). Genes: ilvA (PMPD1_4279, A0A6M8UH03)
  L-threonine = 2-oxobutanoate + NH4(+) [RHEA:22108]

Sub-pathway: L-isoleucine from 2-oxobutanoate
Step 1 of 4: acetolactate synthase (EC 2.2.1.6). Genes: PMPD1_0855 (A0A6M8U569), PMPD1_0856 (A0A6M8UBL3), PMPD1_4283 (A0A6M8UVT2)
  2 pyruvate + H(+) = (2S)-2-acetolactate + CO2 [RHEA:25249]
Step 2 of 4: ketol-acid reductoisomerase (NADP(+)) (EC 1.1.1.86); ketol-acid reductoisomerase [NAD(P)(+)] (EC 1.1.1.383). Genes: ilvC (PMPD1_4277, A0A6M8UL52)
  (2R)-2,3-dihydroxy-3-methylbutanoate + NADP(+) = (2S)-2-acetolactate + NADPH + H(+) [RHEA:22068]
  (2R,3R)-2,3-dihydroxy-3-methylpentanoate + NADP(+) = (S)-2-ethyl-2-hydroxy-3-oxobutanoate + NADPH + H(+) [RHEA:13493]
Step 3 of 4: dihydroxy-acid dehydratase (EC 4.2.1.9). Genes: ilvD (PMPD1_4280, A0A6M8UMZ0)
  (2R)-2,3-dihydroxy-3-methylbutanoate = 3-methyl-2-oxobutanoate + H2O [RHEA:24809]
  (2R,3R)-2,3-dihydroxy-3-methylpentanoate = (S)-3-methyl-2-oxopentanoate + H2O [RHEA:27694]
Step 4 of 4: branched-chain-amino-acid transaminase (EC 2.6.1.42). Genes: ilvE (PMPD1_4281, A0A6M8UJQ7)
  L-leucine + 2-oxoglutarate = 4-methyl-2-oxopentanoate + L-glutamate [RHEA:18321]
  L-valine + 2-oxoglutarate = 3-methyl-2-oxobutanoate + L-glutamate [RHEA:24813]
  L-isoleucine + 2-oxoglutarate = (S)-3-methyl-2-oxopentanoate + L-glutamate [RHEA:24801]
